Taurine and hypotaurine metabolism - Ligilactobacillus agilis
KEGG pathway lagl00430
Organism: Ligilactobacillus agilis (Prokaryotes > Bacteria > Bacilli > Ligilactobacillus)
Derived from the reference map by orthology, which does not show that the pathway is active here.
Class: Metabolism > Metabolism of other amino acids

[Phosphate acetyltransferase-acetate kinase pathway, acetyl-CoA => acetate (module M00579, complete in this genome)]
(1) Acetyl-CoA <=> Acetyl phosphate. Acetyl-CoA + Orthophosphate <=> CoA + Acetyl phosphate (R00230, EC 2.3.1.8). Catalysed by phosphate acetyltransferase: BEN83_00995.
(2) Acetyl phosphate <=> Acetate. ATP + Acetate <=> ADP + Acetyl phosphate (R00315, EC 2.7.2.1). Catalysed by acetate kinase: BEN83_02145, BEN83_07985, BEN83_09360.

[Modules complete in this genome]
* Phosphate acetyltransferase-acetate kinase pathway, acetyl-CoA => acetate (M00579)
